Malonyl-CoA biosynthesis in Sediminicurvatus halobius

Class: Lipid metabolism. Proteins placed by automatic annotation (unreviewed entries).

Sub-pathway: malonyl-CoA from acetyl-CoA
Step 1 of 1: biotin carboxylase (EC 6.3.4.14). Genes: accC (DEM34_03725, A0A2U2N6T6)
  N(6)-biotinyl-L-lysyl-[protein] + hydrogencarbonate + ATP = N(6)-carboxybiotinyl-L-lysyl-[protein] + ADP + phosphate + H(+) [RHEA:13501]
Step 1 of 1: acetyl-CoA carboxytransferase (EC 2.1.3.15). Genes: accD (DEM34_17815, A0A2U2MWC7), accA (DEM34_06910, A0A2U2N4F0)
  N(6)-carboxybiotinyl-L-lysyl-[protein] + acetyl-CoA = N(6)-biotinyl-L-lysyl-[protein] + malonyl-CoA [RHEA:54728]
